A KEGG organism pathway
Organism: Nothobranchius furzeri (turquoise killifish) (Eukaryotes > Animals > Fishes > other Teleostei)
Projected from a reference pathway through KEGG orthologs, so not all of it need apply to this organism.

Reaction sequence 1
(1) N-Acylsphingosine => Galactosylceramide. UDP-alpha-D-galactose + N-Acylsphingosine <=> UDP + Galactosylceramide (R01500, EC 2.4.1.47). Catalysed by ceramide galactosyltransferase: ugt8 (107375211).
(2) Galactosylceramide => Sulfatide. 3'-Phosphoadenylyl sulfate + Galactosylceramide <=> Adenosine 3',5'-bisphosphate + Sulfatide (R04017, EC 2.8.2.11). Catalysed by galactosylceramide sulfotransferase: gal3st1b (107373629), gal3st1a (107393955).
(3) New starting compound: 1-Alkyl-2-acylglycerol => Galactosyl-1-alkyl-2-acylglycerol. 1-Alkyl-2-acylglycerol + UDP-alpha-D-galactose <=> Galactosyl-1-alkyl-2-acylglycerol + UDP (R10804, EC 2.4.1.47). Catalysed by ceramide galactosyltransferase: ugt8.
(4) Galactosyl-1-alkyl-2-acylglycerol => Seminolipid. 3'-Phosphoadenylyl sulfate + Galactosyl-1-alkyl-2-acylglycerol <=> Adenosine 3',5'-bisphosphate + Seminolipid (R10805, EC 2.8.2.11). Catalysed by galactosylceramide sulfotransferase: gal3st1b, gal3st1a.

Further reactions
* 1-(1-Alkenyl)-sn-glycero-3-phosphocholine => sn-Glycero-3-phosphocholine. 1-(1-Alkenyl)-sn-glycero-3-phosphocholine + H2O <=> Aldehyde + sn-Glycero-3-phosphocholine (R02745, EC 3.3.2.2). Catalysed by alkenylglycerophosphocholine hydrolase: tmem86b (107376661).
* sn-Glycero-3-phosphoethanolamine => 1-(1-Alkenyl)-sn-glycero-3-phosphoethanolamine. 1-(1-Alkenyl)-sn-glycero-3-phosphoethanolamine + H2O <=> Aldehyde + sn-Glycero-3-phosphoethanolamine (R03415, EC 3.3.2.2). Catalysed by alkenylglycerophosphocholine hydrolase: tmem86b.
* 1-(1-Alkenyl)-sn-glycero-3-phosphoethanolamine => O-1-Alk-1-enyl-2-acyl-sn-glycero-3-phosphoethanolamine. Acyl-CoA + 1-(1-Alkenyl)-sn-glycero-3-phosphoethanolamine <=> CoA + O-1-Alk-1-enyl-2-acyl-sn-glycero-3-phosphoethanolamine (R04413, EC 2.3.1.121). Catalysed by lysophospholipid acyltransferase: lpcat4 (107376986).
* O-1-Alk-1-enyl-2-acyl-sn-glycero-3-phosphoethanolamine => 1-(1-Alkenyl)-sn-glycero-3-phosphoethanolamine. O-1-Alk-1-enyl-2-acyl-sn-glycero-3-phosphoethanolamine + H2O <=> 1-(1-Alkenyl)-sn-glycero-3-phosphoethanolamine + Carboxylate (R07379, EC 3.1.1.4). Catalysed by secretory phospholipase A2: pla2g12b (107375763), proca1 (107379992), pla2g3 (107396105), pla2g1b (107393581), 107396433, 107397045, pla2g12a (107389104), pla2g10 (107378410), 107396450, 107393706; phospholipase B1, membrane-associated: 107377838, plb1 (107392160); cytosolic phospholipase A2: pla2g4c (107391550), pla2g4a (107392886); calcium-independent phospholipase A2: pla2g6 (107375180); HRAS-like suppressor 3: rarres3l (107377419).
* 1-(1-Alkenyl)-sn-glycero-3-phosphoethanolamine => 1-(1-Alkenyl)-sn-glycerol. 1-(1-Alkenyl)-sn-glycero-3-phosphoethanolamine + H2O <=> 1-(1-Alkenyl)-sn-glycerol + Ethanolamine phosphate (R07380, EC 3.1.4.-). Catalysed by ectonucleotide pyrophosphatase/phosphodiesterase family member 6: enpp6 (107387283).
* 1-(1-Alkenyl)-sn-glycero-3-phosphoethanolamine => 1-(1-Alkenyl)-sn-glycero-3-phosphate. 1-(1-Alkenyl)-sn-glycero-3-phosphoethanolamine + H2O <=> 1-(1-Alkenyl)-sn-glycero-3-phosphate + Ethanolamine (R07388, EC 3.1.4.39). Catalysed by ectonucleotide pyrophosphatase/phosphodiesterase family member 2: enpp2 (107396265), enpp2l (107394418); lysophospholipase D: gdpd3a (107376680), gdpd1 (107380481).
* O-1-Alk-1-enyl-2-acyl-sn-glycero-3-phosphoethanolamine <=> 1-Alkenyl-2-acylglycerol. O-1-Alk-1-enyl-2-acyl-sn-glycero-3-phosphoethanolamine + CMP <=> 1-Alkenyl-2-acylglycerol + CDP-ethanolamine (R07384, EC 2.7.8.1). Catalysed by ethanolaminephosphotransferase: selenoi (107378145); choline/ethanolamine phosphotransferase: cept1b (107384952).
* O-1-Alk-1-enyl-2-acyl-sn-glycero-3-phosphoethanolamine => 2-Acyl-1-(1-alkenyl)-sn-glycero-3-phosphate. O-1-Alk-1-enyl-2-acyl-sn-glycero-3-phosphoethanolamine + H2O <=> 2-Acyl-1-(1-alkenyl)-sn-glycero-3-phosphate + Ethanolamine (R07385, EC 3.1.4.4). Catalysed by phospholipase D1/2: pld1b (107383128), pld1a (107392072), pld2 (107386502); phospholipase D3/4: pld7 (107377598), pld3 (107379794), pld4 (107392460).
* 1-Alkyl-2-acetyl-sn-glycerol => 2-Acetyl-1-alkyl-sn-glycero-3-phosphocholine. CDP-choline + 1-Alkyl-2-acetyl-sn-glycerol <=> CMP + 2-Acetyl-1-alkyl-sn-glycero-3-phosphocholine (R04321, EC 2.7.8.2). Catalysed by diacylglycerol cholinephosphotransferase: chpt1 (107386145); choline/ethanolamine phosphotransferase: cept1b.
* 2-Acetyl-1-alkyl-sn-glycero-3-phosphocholine => 1-Organyl-2-lyso-sn-glycero-3-phosphocholine. 2-Acetyl-1-alkyl-sn-glycero-3-phosphocholine + H2O <=> 1-Organyl-2-lyso-sn-glycero-3-phosphocholine + Acetate (R04452, EC 3.1.1.47). Catalysed by platelet-activating factor acetylhydrolase: pla2g7 (107378179); platelet-activating factor acetylhydrolase IB subunit alpha: pafah1b1b (107386888), pafah1b1a (107380378); platelet-activating factor acetylhydrolase IB subunit beta/gamma: pafah1b2 (107386543), pafah1b3 (107379527).
* 1-Organyl-2-lyso-sn-glycero-3-phosphocholine => 2-Acetyl-1-alkyl-sn-glycero-3-phosphocholine. Acetyl-CoA + 1-Organyl-2-lyso-sn-glycero-3-phosphocholine <=> CoA + 2-Acetyl-1-alkyl-sn-glycero-3-phosphocholine (R03437, EC 2.3.1.67). Catalysed by lysophosphatidylcholine acyltransferase / lyso-PAF acetyltransferase: lpcat1 (107373645), 107378745, lpcat2 (107381257); lysophospholipid acyltransferase: lpcat4.
* 1-Organyl-2-lyso-sn-glycero-3-phosphocholine => 1-Radyl-2-acyl-sn-glycero-3-phosphocholine. Acyl-CoA + 1-Organyl-2-lyso-sn-glycero-3-phosphocholine <=> CoA + 1-Radyl-2-acyl-sn-glycero-3-phosphocholine (R03438, EC 2.3.1.23). Catalysed by lysophosphatidylcholine acyltransferase / lyso-PAF acetyltransferase: lpcat1, 107378745, lpcat2.
* 1-Radyl-2-acyl-sn-glycero-3-phosphocholine => 1-Organyl-2-lyso-sn-glycero-3-phosphocholine. 1-Radyl-2-acyl-sn-glycero-3-phosphocholine + H2O <=> 1-Organyl-2-lyso-sn-glycero-3-phosphocholine + Carboxylate (R07387, EC 3.1.1.4). Catalysed by secretory phospholipase A2: pla2g12b, proca1, pla2g3, pla2g1b, 107396433, 107397045, pla2g12a, pla2g10, 107396450, 107393706; phospholipase B1, membrane-associated: 107377838, plb1; cytosolic phospholipase A2: pla2g4c, pla2g4a; calcium-independent phospholipase A2: pla2g6; HRAS-like suppressor 3: rarres3l.
* 2-Acyl-1-alkyl-sn-glycero-3-phosphate => 1-Alkyl-2-acylglycerol. 2-Acyl-1-alkyl-sn-glycero-3-phosphate + H2O <=> 1-Alkyl-2-acylglycerol + Orthophosphate (R04162, EC 3.1.3.4). Catalysed by phospholipid phosphatase: plpp2a (107392136), plpp1a (107374730), 107390436, 107394137, plpp3 (107393437), 107372722, ppap2d (107378305), plpp2b (107393195).
* 1-Alkyl-2-acylglycerol => 1-Alkyl-2-acylglycerophosphoethanolamine. CDP-ethanolamine + 1-Alkyl-2-acylglycerol <=> CMP + 1-Alkyl-2-acylglycerophosphoethanolamine (R06364, EC 2.7.8.1). Catalysed by ethanolaminephosphotransferase: selenoi; choline/ethanolamine phosphotransferase: cept1b.
* 1-Alkyl-2-acylglycerophosphoethanolamine => O-1-Alk-1-enyl-2-acyl-sn-glycero-3-phosphoethanolamine. 1-Alkyl-2-acylglycerophosphoethanolamine + 2 Ferrocytochrome b5 + Oxygen + 2 H+ <=> O-1-Alk-1-enyl-2-acyl-sn-glycero-3-phosphoethanolamine + 2 Ferricytochrome b5 + 2 H2O (R04571, EC 1.14.19.77). Catalysed by plasmanylethanolamine desaturase: peds1b (107391297), peds1a (107388536).
* 1-Alkyl-2-acylglycerol => 1-Radyl-2-acyl-sn-glycero-3-phosphocholine. 1-Alkyl-2-acylglycerol + CDP-choline <=> 1-Radyl-2-acyl-sn-glycero-3-phosphocholine + CMP (R07389, EC 2.7.8.2). Catalysed by diacylglycerol cholinephosphotransferase: chpt1; choline/ethanolamine phosphotransferase: cept1b.
* Acylglycerone phosphate => O-Alkylglycerone phosphate. Acylglycerone phosphate + Long-chain alcohol <=> O-Alkylglycerone phosphate + Long-chain acid anion (R04311, EC 2.5.1.26). Catalysed by alkyldihydroxyacetonephosphate synthase: agps (107389988).

Compounds on the reference map, across all species
sn-Glycero-3-phosphocholine; Plasmenylcholine; sn-Glycero-3-phosphoethanolamine; 2-Acetyl-1-alkyl-sn-glycero-3-phosphate; 1-Alkyl-sn-glycerol; 1-Alkyl-2-acylglycerol; Acylglycerone phosphate; 1-Alkenyl-2-acylglycerol; O-Alkylglycerone phosphate; 1-Alkyl-2-acetyl-sn-glycerol; 1-Alkyl-sn-glycero-3-phosphate; 1-Organyl-2-lyso-sn-glycero-3-phosphocholine; 1-O-Alkyl-2-acetyl-3-acyl-sn-glycerol; 1-Alkyl-2-acylglycerophosphoethanolamine; 1-(1-Alkenyl)-sn-glycero-3-phosphocholine; 2-Acetyl-1-alkyl-sn-glycero-3-phosphocholine; 1-(1-Alkenyl)-sn-glycero-3-phosphoethanolamine; O-1-Alk-1-enyl-2-acyl-sn-glycero-3-phosphoethanolamine; 1-Radyl-2-acyl-sn-glycero-3-phosphocholine; 2-Acyl-1-alkyl-sn-glycero-3-phosphate; 1-(1-Alkenyl)-sn-glycerol; 1-(1-Alkenyl)-sn-glycero-3-phosphate; 2-Acyl-1-(1-alkenyl)-sn-glycero-3-phosphate; Seminolipid; Galactosyl-1-alkyl-2-acylglycerol

Name of this pathway: Ether lipid metabolism - Nothobranchius furzeri (turquoise killifish)
KEGG pathway nfu00565
Class: Metabolism > Lipid metabolism

Modules complete in this genome
* Sulfoglycolipids biosynthesis, ceramide/1-alkyl-2-acylglycerol => sulfatide/seminolipid (M00067)

Related pathways
* Glycerophospholipid metabolism
